A KEGG organism pathway
Organism: Bradyrhizobium septentrionale (Prokaryotes > Bacteria > Alphaproteobacteria > Bradyrhizobium)
Projected from a reference pathway through KEGG orthologs, so not all of it need apply to this organism.

[Reaction sequence 1 (genes listed for only part of it)]
Step 1: Chorismate <=> 4-Hydroxybenzoate. Reaction R01302. No gene is listed for this step.
Step 2: 4-Hydroxybenzoate + all-trans-Polyprenyl diphosphate => 4-Hydroxy-3-polyprenylbenzoate. all-trans-Polyprenyl diphosphate + 4-Hydroxybenzoate <=> 4-Hydroxy-3-polyprenylbenzoate + Diphosphate (R05000, EC 2.5.1.39). Catalysed by 4-hydroxybenzoate polyprenyltransferase: ubiA (HAP48_0022110).
Step 3: 4-Hydroxy-3-polyprenylbenzoate => 2-Polyprenylphenol. Reaction R04985. No gene is listed for this step.
Step 4: 2-Polyprenylphenol => 2-Polyprenyl-6-hydroxyphenol. Reaction R08768. No gene is listed for this step.
Step 5: 2-Polyprenyl-6-hydroxyphenol => 2-Polyprenyl-6-methoxyphenol. 2-Polyprenyl-6-hydroxyphenol + S-Adenosyl-L-methionine <=> 2-Polyprenyl-6-methoxyphenol + S-Adenosyl-L-homocysteine (R08769, EC 2.1.1.222). Catalysed by 2-polyprenyl-6-hydroxyphenyl methylase / 3-demethylubiquinone-9 3-methyltransferase: ubiG (HAP48_0017600).
Step 6: 2-Polyprenyl-6-methoxyphenol => 2-Methoxy-6-all-trans-polyprenyl-1,4-benzoquinol. 2-Polyprenyl-6-methoxyphenol + Oxygen <=> 2-Methoxy-6-all-trans-polyprenyl-1,4-benzoquinol + H2O (R12658, EC 1.14.13.-). Catalysed by 2-octaprenyl-6-methoxyphenol hydroxylase: HAP48_0015115, HAP48_0038215.
Step 7: 2-Methoxy-6-all-trans-polyprenyl-1,4-benzoquinol => 5-Methoxy-2-methyl-3-(all-trans-polyprenyl)benzene-1,4-diol. S-Adenosyl-L-methionine + 2-Methoxy-6-all-trans-polyprenyl-1,4-benzoquinol <=> S-Adenosyl-L-homocysteine + 5-Methoxy-2-methyl-3-(all-trans-polyprenyl)benzene-1,4-diol (R09737, EC 2.1.1.201). Catalysed by demethylmenaquinone methyltransferase / 2-methoxy-6-polyprenyl-1,4-benzoquinol methylase: ubiE (HAP48_0016170).
Step 8: 5-Methoxy-2-methyl-3-(all-trans-polyprenyl)benzene-1,4-diol => 3-Demethylubiquinol. Reaction R12067. No gene is listed for this step.
Step 9: 3-Demethylubiquinol => Ubiquinol. S-Adenosyl-L-methionine + 3-Demethylubiquinol <=> S-Adenosyl-L-homocysteine + Ubiquinol (R12657, EC 2.1.1.64). Catalysed by 2-polyprenyl-6-hydroxyphenyl methylase / 3-demethylubiquinone-9 3-methyltransferase: ubiG.

[Further reactions]
* Demethylmenaquinol => Menaquinol. Demethylmenaquinol + S-Adenosyl-L-methionine <=> Menaquinol + S-Adenosyl-L-homocysteine (R09736, EC 2.1.1.163). Catalysed by demethylmenaquinone methyltransferase / 2-methoxy-6-polyprenyl-1,4-benzoquinol methylase: ubiE.
* Phylloquinone => Phylloquinol. Phylloquinone + NADH + H+ <=> Phylloquinol + NAD+ (R03816, EC 1.6.5.2). Catalysed by NAD(P)H dehydrogenase (quinone): HAP48_0027885; NAD(P)H dehydrogenase (quinone): wrbA (HAP48_0021775).
* Menaquinone => Menaquinol. Menaquinone + H+ + NADH <=> Menaquinol + NAD+ (R02964, EC 1.6.5.2). Catalysed by NAD(P)H dehydrogenase (quinone): HAP48_0027885; NAD(P)H dehydrogenase (quinone): wrbA.
* 3-(4-Hydroxyphenyl)pyruvate => Homogentisate. 3-(4-Hydroxyphenyl)pyruvate + Oxygen <=> Homogentisate + CO2 (R02521, EC 1.13.11.27). Catalysed by 4-hydroxyphenylpyruvate dioxygenase: hppD (HAP48_0013625).
* 4-Hydroxybenzoyl-CoA => 4-Hydroxybenzoate. 4-Hydroxybenzoyl-CoA + H2O <=> 4-Hydroxybenzoate + CoA (R01301, EC 3.1.2.23). Catalysed by 4-hydroxybenzoyl-CoA thioesterase: HAP48_0019040.
* 2-Polyprenyl-6-methoxyphenol + Oxygen <=> 2-Polyprenyl-6-methoxy-1,4-benzoquinone + H2O (R08773, EC 1.14.13.-). Catalysed by 2-octaprenyl-6-methoxyphenol hydroxylase: HAP48_0015115, HAP48_0038215.
* 2-Polyprenyl-6-methoxy-1,4-benzoquinone + S-Adenosyl-L-methionine <=> 2-Polyprenyl-3-methyl-6-methoxy-1,4-benzoquinone + S-Adenosyl-L-homocysteine (R08774). Catalysed by demethylmenaquinone methyltransferase / 2-methoxy-6-polyprenyl-1,4-benzoquinol methylase: ubiE.

[Compounds on the reference map, across all species]
L-Tyrosine; 4-Hydroxybenzoate; p-Coumaroyl-CoA; Chorismate; Geranyl diphosphate; Geranylgeranyl diphosphate; Ubiquinol; trans-Cinnamate; Homogentisate; 4-Coumarate; Menaquinone; Isochorismate; 3-(4-Hydroxyphenyl)pyruvate; Phylloquinone; alpha-Tocopherol; gamma-Tocopherol; 2-Succinylbenzoate; 4-Hydroxybenzoyl-CoA; 2-Succinylbenzoyl-CoA; Phylloquinol; 1,4-Dihydroxy-2-naphthoate; (R)-3-(4-Hydroxyphenyl)lactate; 4-(beta-D-Glucosyloxy)benzoate; all-trans-Nonaprenyl diphosphate; Phytyl diphosphate; 2-Polyprenylphenol; (1R,6R)-6-Hydroxy-2-succinylcyclohexa-2,4-diene-1-carboxylate; Menaquinol; all-trans-Polyprenyl diphosphate; 4-Hydroxy-3-polyprenylbenzoate; Vitamin K1 epoxide; Spirodilactone; Geranylhydroquinone; 2-Phytyl-1,4-naphthoquinone; delta-Tocopherol; beta-Tocopherol; alpha-Tocotrienol; beta-Tocotrienol; gamma-Tocotrienol; delta-Tocotrienol; 1,4-Dihydroxy-2-naphthoyl-CoA; 2-Methyl-6-phytylquinol; 2,3-Dimethyl-5-phytylquinol; 2-Succinyl-5-enolpyruvyl-6-hydroxy-3-cyclohexene-1-carboxylate; Plastoquinol-9; Futalosine; Dehypoxanthine futalosine; Cyclic dehypoxanthine futalosine; 1,4-Dihydroxy-6-naphthoate; Shikonin; 2-Polyprenyl-6-hydroxyphenol; 2-Polyprenyl-6-methoxyphenol; 3,4-Dihydroxy-5-polyprenylbenzoate; 3-Methoxy-4-hydroxy-5-polyprenylbenzoate; 2-Methyl-6-solanyl-1,4-benzoquinol; Geranyl-hydroxybenzoate; 3''-Hydroxy-geranylhydroquinone; Deoxyshikonin; Dihydroechinofuran; Dihydroshikonofuran; Demethylmenaquinol; 2-Methoxy-6-all-trans-polyprenyl-1,4-benzoquinol; 5-Methoxy-2-methyl-3-(all-trans-polyprenyl)benzene-1,4-diol; 2,3-Epoxymenaquinone; 6-Geranylgeranyl-2-methylbenzene-1,4-diol; 6-Geranylgeranyl-2,3-dimethylbenzene-1,4-diol; 3-[(1-Carboxyvinyl)oxy]benzoate; 6-Amino-6-deoxyfutalosine; Demethylphylloquinol; 3-Demethylubiquinol; 2-Carboxy-1,4-naphthoquinone

Name of this pathway: Ubiquinone and other terpenoid-quinone biosynthesis - Bradyrhizobium septentrionale
KEGG pathway bsep00130
Class: Metabolism > Metabolism of cofactors and vitamins

Ubiquinone (UQ), also called coenzyme Q, and plastoquinone (PQ) are electron carriers in oxidative phosphorylation and photosynthesis, respectively. The quinoid nucleus of ubiquinone is derived from the shikimate pathway; 4-hydroxybenzoate is directly formed from chorismate in bacteria, while it can be formed from either chorismate or tyrosine in yeast. The following biosynthesis of terpenoid moiety involves reactions of prenylation, decarboxylation, and three hydroxylations alternating with three methylations. The order of these reactions are somewhat different between bacteria and yeast. Phylloquinone (vitamin K1), menaquinone (vitamin K2), and tocopherol (vitamin E) are fat-soluble vitamins. Phylloquinone is a compound present in all photosynthetic plants serving as a cofactor for photosystem I-mediated electron transport. Menaquinone is an obligatory component of the electron-transfer pathway in bacteria.

[Related pathways]
* Oxidative phosphorylation; Phenylalanine, tyrosine and tryptophan biosynthesis; Terpenoid backbone biosynthesis
